Glutathione metabolism in Pontivivens ytuae

Class: Sulfur metabolism. Proteins placed by automatic annotation (unreviewed entries).

Member: glutathione gamma-glutamate hydrolase (EC 3.4.19.13); gamma-glutamyltransferase (EC 2.3.2.2). Genes: ggt (I0K15_01290, A0A7S9LSQ6)
  glutathione + H2O = L-cysteinylglycine + L-glutamate [RHEA:28807]
  an S-substituted glutathione + H2O = an S-substituted L-cysteinylglycine + L-glutamate [RHEA:59468]
  an N-terminal (5-L-glutamyl)-[peptide] + an alpha-amino acid = 5-L-glutamyl amino acid + an N-terminal L-alpha-aminoacyl-[peptide] [RHEA:23904]
